Gluconeogenesis in Helicobacter pullorum MIT 98-5489

Class: Carbohydrate biosynthesis. Proteins placed by automatic annotation (unreviewed entries).

Member: pyruvate, water dikinase (EC 2.7.9.2). Genes: ppsA (HPMG_01637, C5F1M5)
  pyruvate + ATP + H2O = phosphoenolpyruvate + AMP + phosphate + 2 H(+) [RHEA:11364]
Member: triose-phosphate isomerase (EC 5.3.1.1). Genes: tpiA (HPMG_00590, C5EZ18)
  D-glyceraldehyde 3-phosphate = dihydroxyacetone phosphate [RHEA:18585]
